A KEGG organism pathway
Organism: Desulfotalea psychrophila (Prokaryotes > Bacteria > Thermodesulfobacteriota > Desulfotalea)
The steps and any description are KEGG's general ones. This genome's genes are matched to them by orthology.

[Reaction sequence 1 (genes listed for only part of it)]
1) D-Erythrose 4-phosphate <=> 4-Phospho-D-erythronate. D-Erythrose 4-phosphate + NAD+ + H2O <=> 4-Phospho-D-erythronate + NADH + H+ (R01825, EC 1.2.1.72). Catalysed by D-erythrose 4-phosphate dehydrogenase: DP1972.
2) 4-Phospho-D-erythronate <=> 2-Oxo-3-hydroxy-4-phosphobutanoate. Reaction R04210. No gene is listed for this step.
3) 2-Oxo-3-hydroxy-4-phosphobutanoate <=> O-Phospho-4-hydroxy-L-threonine. O-Phospho-4-hydroxy-L-threonine + 2-Oxoglutarate <=> 2-Oxo-3-hydroxy-4-phosphobutanoate + L-Glutamate (R05085, EC 2.6.1.52). Catalysed by phosphoserine aminotransferase: DP1933.
4) O-Phospho-4-hydroxy-L-threonine => 2-Amino-3-oxo-4-phosphonooxybutyrate. O-Phospho-4-hydroxy-L-threonine + NAD+ <=> 2-Amino-3-oxo-4-phosphonooxybutyrate + NADH + H+ (R05681, EC 1.1.1.262). Catalysed by 4-hydroxythreonine-4-phosphate dehydrogenase: DP2808.
5) 2-Amino-3-oxo-4-phosphonooxybutyrate => 3-Amino-2-oxopropyl phosphate. 2-Amino-3-oxo-4-phosphonooxybutyrate <=> 3-Amino-2-oxopropyl phosphate + CO2 (R07406, EC 1.1.1.262). Catalysed by 4-hydroxythreonine-4-phosphate dehydrogenase: DP2808.
6) 3-Amino-2-oxopropyl phosphate => Pyridoxine phosphate. 3-Amino-2-oxopropyl phosphate + 1-Deoxy-D-xylulose 5-phosphate <=> Pyridoxine phosphate + Orthophosphate + 2 H2O (R05838, EC 2.6.99.2). Catalysed by pyridoxine 5-phosphate synthase: DP1605.
7) Pyridoxine phosphate => Pyridoxal phosphate. Reaction R00278. No gene is listed for this step.

[Further reactions]
  O-Phospho-4-hydroxy-L-threonine => 4-Hydroxy-L-threonine. O-Phospho-4-hydroxy-L-threonine + H2O <=> 4-Hydroxy-L-threonine + Orthophosphate (R05086, EC 4.2.3.1). Catalysed by threonine synthase: DP2619.

Name of this pathway: Vitamin B6 metabolism - Desulfotalea psychrophila
KEGG pathway dps00750
Class: Metabolism > Metabolism of cofactors and vitamins
